Organism: Domibacillus aminovorans. Proteins placed by automatic annotation (unreviewed entries).

Member: phosphate propanoyltransferase (EC 2.3.1.222). Genes: AWH49_03835 (A0A177KZL3)
  propanoyl-CoA + phosphate = propanoyl phosphate + CoA [RHEA:28046]

Pathway: 1,2-propanediol degradation (polyol metabolism) in Domibacillus aminovorans.
